A KEGG organism pathway
Organism: Nostoc sp. CENA543 (Prokaryotes > Bacteria > Cyanobacteriota > Nostoc)
The steps and any description are KEGG's general ones. This genome's genes are matched to them by orthology.

[Genes]
* CLI64_10385: DNA mismatch repair protein MutS [K03555]
* CLI64_20930: endonuclease MutS2 [K07456]
* CLI64_16475: DNA mismatch repair endonuclease MutL [K03572]
* pcrA (CLI64_25500): DNA helicase PcrA [K03657; EC 5.6.2.4]
* CLI64_15970: DNA helicase UvrD [K03657; EC 5.6.2.4]
* xseA (CLI64_04490): exodeoxyribonuclease VII large subunit [K03601; EC 3.1.11.6]
* xseB (CLI64_04485): exodeoxyribonuclease VII small subunit [K03602; EC 3.1.11.6]
* recJ (CLI64_05725): single-stranded-DNA-specific exonuclease RecJ [K07462; EC 3.1.-.-]
* CLI64_09335: single-stranded-DNA-specific exonuclease RecJ [K07462; EC 3.1.-.-]
* CLI64_12885: single-stranded DNA-binding protein [K03111]
* CLI64_22345: trans-splicing intein-formed DNA polymerase III subunit alpha N-terminal partner DnaE-N [K02337; EC 2.7.7.7]
* CLI64_12230: trans-splicing intein-formed DNA polymerase III subunit alpha C-terminal partner DnaE-C [K02337; EC 2.7.7.7]
* CLI64_00010: DNA polymerase III subunit beta [K02338; EC 2.7.7.7]
* dnaX (CLI64_04465): DNA polymerase III, subunit gamma and tau [K02343; EC 2.7.7.7]
* holA (CLI64_10205): DNA polymerase III subunit delta [K02340; EC 2.7.7.7]
* holB (CLI64_16650): DNA polymerase III subunit delta' [K02341; EC 2.7.7.7]
* ligA (CLI64_05100): DNA ligase (NAD(+)) LigA [K01972; EC 6.5.1.2]
* CLI64_25850: DNA methyltransferase [K06223; EC 2.1.1.72]
* CLI64_18860: DNA adenine methylase [K06223; EC 2.1.1.72]
* CLI64_25085: modification methylase [K06223; EC 2.1.1.72]

The pathway described above: Mismatch repair - Nostoc sp. CENA543
KEGG pathway noe03430
Class: Genetic Information Processing > Replication and repair
